LPERR01G03760 targets (part 2 of 2)
Leersia perrieri, PlantRegMap

Method: promoter motif matches that lie in conserved elements or pass the FunTFBS conservation filter

Targets with a motif in a conserved element, continued:
LPERR05G18960, LPERR10G15350, LPERR02G04770, LPERR05G21180, LPERR08G01350, LPERR12G06310, LPERR08G17000, LPERR02G31840, LPERR07G05760, LPERR12G12450, LPERR03G31890, LPERR10G10680, LPERR02G11600, LPERR08G03630, LPERR11G10270, LPERR03G14570, LPERR02G10060, LPERR07G02350, LPERR01G22810, LPERR02G25720, LPERR02G00800, LPERR04G24700, LPERR01G02350, LPERR05G14350, LPERR04G24540,
LPERR09G14030, LPERR09G14990, LPERR11G13630, LPERR03G15460, LPERR01G23410, LPERR07G03770, LPERR06G11430, LPERR08G07980, TOP6A, LPERR07G10230, LPERR09G03810, LPERR01G20980, LPERR05G12180, LPERR03G22720, LPERR07G22680, LPERR10G11090, LPERR04G09070, LPERR05G21440, LPERR07G22040, LPERR01G02760, LPERR05G21290, LPERR04G18890, LPERR03G08460, LPERR03G29600, LPERR02G02310,
LPERR01G12130, LPERR08G05700, LPERR02G30570, LPERR02G11760, LPERR11G18690, LPERR12G01760, LPERR01G38200, LPERR10G14280, LPERR06G08710, LPERR02G11160, LPERR02G05310, LPERR04G24420, LPERR09G12650, LPERR04G06650, LPERR06G01050, EPlLPEG00000001729, LPERR01G13600, LPERR11G12050, LPERR11G01920, LPERR03G33530, LPERR06G01220, LPERR04G19830, LPERR02G02670, LPERR01G02160, LPERR03G21340,
LPERR01G40080, LPERR03G32180, LPERR01G30040, LPERR05G17900, LPERR06G23680, LPERR01G02300, LPERR02G02350, LPERR02G01130, LPERR04G19710, LPERR02G23440, LPERR10G07590, LPERR10G02270, LPERR01G36810, LPERR06G02160, LPERR06G10490, LPERR03G01230, LPERR06G04490, LPERR03G02490, LPERR06G00900, LPERR07G21270, LPERR07G18310, LPERR11G17380, LPERR09G03180, LPERR03G09020, LPERR02G31060,
LPERR06G06240, LPERR08G15090, LPERR01G10560, LPERR02G07800, LPERR06G21630, LPERR12G03290, LPERR10G07150, LPERR04G24400, LPERR01G24280, LPERR08G13690, LPERR08G08640, LPERR07G07090, LPERR06G04110, LPERR06G22250, LPERR09G00500, LPERR12G15210, LPERR03G15990, LPERR03G01220, LPERR03G23740, LPERR05G08720, LPERR08G05000, LPERR11G02720, LPERR03G31340, LPERR12G11760, LPERR07G06580,
LPERR07G00250, LPERR02G14200, LPERR02G14590, LPERR06G04790, LPERR07G17100, LPERR06G00700, LPERR08G08560, LPERR03G12780, LPERR08G16260, LPERR07G05010, LPERR04G08700, LPERR03G23260, LPERR01G32710, LPERR04G16990, LPERR02G30340, LPERR02G11890, LPERR10G14690, LPERR09G16160, LPERR03G05380, LPERR02G13300, LPERR05G12040, LPERR08G04430, LPERR03G13510, LPERR03G18830, LPERR06G03230,
LPERR04G12960, LPERR05G22280, EPlLPEG00000001027, LPERR07G06690, LPERR03G25760, LPERR12G11480, LPERR05G21090, LPERR09G09570, LPERR06G06370, LPERR11G01960, LPERR04G08820, LPERR09G13780, LPERR10G05650, LPERR06G16320, LPERR03G01070, LPERR02G04210, LPERR01G18270, LPERR06G22630, LPERR06G04100, LPERR08G20790, LPERR03G07590, LPERR12G16010, LPERR02G21970, LPERR07G06050, LPERR08G17040,
LPERR01G27490, LPERR08G19260, LPERR03G04910, LPERR04G22390, LPERR02G22160, LPERR01G13270, LPERR05G22150, LPERR08G16230, LPERR06G01080, LPERR02G01420, LPERR08G20280, LPERR03G07690, LPERR01G18840, LPERR01G07340, LPERR01G28540, LPERR10G14880, LPERR07G21950, LPERR04G07560, LPERR03G09600, LPERR08G06840, LPERR04G25810, LPERR07G19710, LPERR08G14620, LPERR12G14290, LPERR07G17300,
LPERR03G07430, LPERR01G26270, LPERR02G24910, LPERR02G30680, LPERR01G06230, LPERR03G25060, LPERR01G34300, LPERR07G12630, LPERR06G22830, EPlLPEG00000001919, LPERR02G22510, LPERR07G04260, LPERR12G04030, LPERR06G05270, LPERR09G12070, LPERR11G18580, LPERR08G09260, LPERR02G26160, LPERR08G19630, LPERR01G15280, LPERR12G03690, LPERR03G07890, LPERR04G25380, LPERR10G13510, LPERR12G02270,
LPERR08G00250, LPERR11G07000, LPERR09G07220, LPERR06G13170, LPERR10G11560, LPERR07G02900, LPERR09G11590, LPERR04G16320, LPERR06G01380, LPERR01G03900, LPERR09G07080, LPERR02G02750, LPERR01G29730, LPERR09G12150, LPERR02G01280, LPERR09G14150, LPERR03G27750, LPERR07G18410, LPERR02G02200, LPERR03G25890, LPERR12G08360, LPERR10G15330, LPERR02G20200, LPERR07G06410, LPERR03G30670,
LPERR02G10650, LPERR07G05070, LPERR04G24900, LPERR07G07380, LPERR01G26920, EPlLPEG00000001562, LPERR11G05100, LPERR05G23050, LPERR11G14190, LPERR06G14110, LPERR03G02090, LPERR01G09110, LPERR04G10500, LPERR03G10160, LPERR01G12170, LPERR03G08960, LPERR07G17470, LPERR12G01370, LPERR07G17970, LPERR02G24330, LPERR02G18960, LPERR05G04500, EPlLPEG00000001776, LPERR03G26630, LPERR01G04950,
LPERR06G03510, LPERR06G20540, LPERR01G31840, LPERR03G12960, LPERR04G13860, LPERR01G36440, LPERR12G11870, LPERR04G23960, LPERR02G02040, LPERR01G08020, LPERR06G21650, LPERR05G01400, RBCS, LPERR09G15150, LPERR06G12200, LPERR07G00840, LPERR04G12550, LPERR06G03240, LPERR07G01590, LPERR11G16110, LPERR08G10650, LPERR06G13330, LPERR02G20110, LPERR02G07830, LPERR10G04060,
LPERR05G06300, LPERR06G12840, LPERR05G00030, LPERR03G32700, LPERR01G40070, LPERR10G11350, LPERR03G27980, LPERR10G07810, LPERR05G20900, LPERR03G25340, LPERR03G11030, LPERR03G30150, LPERR08G14160, LPERR01G36390, LPERR01G08600, LPERR07G01550, LPERR09G07620, LPERR05G00340, LPERR08G14520, LPERR05G08150, LPERR06G04250, LPERR01G27950, LPERR02G09580, LPERR02G02760, LPERR01G26490,
LPERR08G17310, LPERR04G25230, LPERR06G04280, LPERR01G17020, LPERR09G02620, LPERR04G05120, LPERR11G18440, LPERR09G03040, LPERR07G24090, LPERR03G10550, LPERR11G17090, LPERR07G09430, LPERR02G19700, LPERR12G03390, LPERR06G03640, LPERR01G01680, LPERR09G10050, LPERR04G11270, LPERR11G05310, LPERR02G16970, LPERR03G12210, LPERR07G05670, LPERR04G24500, LPERR09G16040, LPERR08G07320,
LPERR03G29050, LPERR03G12520, LPERR05G02660, LPERR05G22500, LPERR02G07140, LPERR06G21080, LPERR12G17080, LPERR04G18320, LPERR07G00510, LPERR09G06930, LPERR05G15180, LPERR01G12590, LPERR08G18560, LPERR01G04370, LPERR04G20860, LPERR12G11080, LPERR05G06730, LPERR09G16100, LPERR07G18470, LPERR11G03870, LPERR08G08780, LPERR08G13360, LPERR01G16080, LPERR02G25370, LPERR08G10880,
LPERR04G14140, LPERR06G01500, LPERR03G30830, LPERR05G21140, LPERR07G23270, LPERR03G23420, LPERR06G05890, LPERR12G13120, LPERR10G13550, LPERR08G13680, LPERR03G28220, LPERR10G11250, LPERR02G07360, LPERR03G25840, LPERR08G12630, LPERR11G10810, LPERR12G03850, LPERR01G34950, LPERR03G06530, LPERR02G16530, LPERR02G09430, LPERR04G16060, LPERR08G08020, LPERR06G17500, LPERR04G11220,
LPERR08G17350, LPERR10G12510, LPERR01G10840, LPERR04G02620, EPlLPEG00000001595, LPERR06G02170, LPERR01G16950, LPERR12G14800, LPERR03G23050, LPERR02G25980, LPERR02G17040, LPERR06G00040, LPERR12G13700, LPERR01G27670, LPERR04G19310, LPERR10G14890, LPERR01G37050, LPERR02G18620, LPERR05G07410, LPERR05G22960, LPERR10G13460, LPERR08G17380, LPERR12G10190, LPERR06G18090, LPERR03G21270,
LPERR10G00200, LPERR03G09860, LPERR04G12240, LPERR03G13120, LPERR04G13320, LPERR08G20250, LPERR08G14670, LPERR08G17570, LPERR05G12530, LPERR08G01470, LPERR12G13920, LPERR05G00830, LPERR01G35210, LPERR02G03920, LPERR08G13550, LPERR01G28930, LPERR03G01590, LPERR07G18890, LPERR03G03890, LPERR02G01680, LPERR11G10050, LPERR01G12150, LPERR12G03880, LPERR09G09770, LPERR07G21070,
LPERR11G02620, LPERR02G22610, LPERR03G28540, LPERR12G11860, LPERR01G22010, LPERR09G14980, LPERR08G18260, LPERR05G11510, LPERR01G36000, LPERR02G10370, LPERR09G05560, LPERR01G00200, LPERR10G15380, LPERR02G22020, LPERR01G09390, LPERR02G03420, LPERR06G22950, LPERR09G01820, LPERR01G26070, LPERR05G06290, LPERR05G03450, LPERR06G08210, LPERR12G10800, LPERR04G13170, LPERR05G14760,
LPERR05G01410, LPERR08G00390, LPERR04G05520, EPlLPEG00000000969, LPERR02G30740, LPERR01G15300, LPERR01G37600, LPERR03G26220, LPERR06G00540, LPERR09G00510, LPERR06G16710, LPERR06G16760, LPERR01G10830, LPERR02G05570, LPERR11G06360, LPERR09G09420, LPERR12G10790, LPERR04G06950, LPERR10G06540, LPERR01G09210, LPERR10G14370, LPERR03G28470, LPERR02G21350, LPERR11G08750, LPERR09G05450,
LPERR03G16130, LPERR01G19930, LPERR11G00760, LPERR01G16830, LPERR01G33700, LPERR01G24580, LPERR11G16100, LPERR04G25760, LPERR03G05080, LPERR01G36760, LPERR06G09560, LPERR11G05060, LPERR02G03510, LPERR04G03660, LPERR10G09240, LPERR01G39980, LPERR01G33420, LPERR04G15600, LPERR01G09440, LPERR11G07470, LPERR01G10410, LPERR09G06640, LPERR01G39780, LPERR04G25450, LPERR01G39870,
LPERR05G04690, LPERR08G19250, LPERR04G11660, LPERR10G09010, LPERR06G09620, LPERR12G00290, LPERR04G16420, LPERR08G00990, LPERR06G00090, LPERR04G20330, LPERR03G15550, LPERR05G08710, LPERR02G16240, LPERR03G25140, LPERR04G14360, LPERR05G17980, LPERR01G28860, LPERR09G03220, LPERR12G10600, LPERR05G10930, LPERR03G08050, LPERR02G13670, LPERR07G04780, LPERR01G33940, LPERR05G10670,
LPERR01G28570, LPERR03G28890, LPERR05G01550, LPERR03G07370, LPERR03G12570, LPERR01G21790, LPERR09G04850, LPERR03G12800, LPERR02G16550, LPERR01G38620, LPERR05G21780, LPERR07G09750, LPERR07G22100, LPERR04G20410, LPERR12G14260, LPERR03G14690, LPERR02G26700, LPERR01G36120, LPERR01G38280, LPERR04G14420, LPERR12G10080, LPERR09G07240, LPERR11G10860, LPERR01G21470, LPERR10G15250,
LPERR10G09100, LPERR12G11850, LPERR04G03610, LPERR07G18080, LPERR04G06590, LPERR02G00360, LPERR01G23840, LPERR01G02750, LPERR01G00260, LPERR03G24530, LPERR05G19390, LPERR02G29270, LPERR01G32830, LPERR08G14220, LPERR03G32710, LPERR02G10430, LPERR06G16810, LPERR05G01090, LPERR03G18070, LPERR09G10130, LPERR12G15320, LPERR05G15910, LPERR03G21600, LPERR03G05050, LPERR07G04750,
LPERR01G05510, LPERR09G12380, LPERR03G10570, LPERR01G36400, LPERR04G11670, LPERR09G03400, LPERR03G03860, LPERR01G39510, LPERR01G35350, LPERR06G08220, LPERR01G31350, LPERR03G20450, LPERR01G02560, LPERR11G03770, LPERR03G12150, LPERR02G22030, LPERR04G17260, LPERR06G19310, LPERR06G10510, LPERR07G19270, LPERR05G21120, LPERR08G05660, LPERR09G12050, LPERR12G11150, LPERR12G07670,
LPERR05G16950, LPERR05G09950, LPERR03G09550, LPERR02G04260, LPERR07G14300, LPERR07G16880, LPERR01G03030, LPERR01G29700, LPERR03G31950, LPERR03G15010, LPERR02G21340, LPERR09G10730, LPERR09G15410, LPERR06G22810, LPERR04G17680, LPERR10G03250, LPERR03G05290, LPERR07G20880, LPERR03G23460, LPERR04G10320, LPERR03G23190, LPERR10G14250, LPERR02G14920, LPERR08G05720, LPERR12G01950,
LPERR01G30210, LPERR04G23850, LPERR01G01240, LPERR10G10380, LPERR07G11740, LPERR12G14720, LPERR04G08720, LPERR03G35580, LPERR03G34190, LPERR11G20210, LPERR03G12950, LPERR01G01140, LPERR06G13000, LPERR01G18140, LPERR01G01130, LPERR01G08610, LPERR03G03370, LPERR05G22660, LPERR02G03130, LPERR01G29690, LPERR06G16410, LPERR10G09970, LPERR07G08190, LPERR02G14360, LPERR03G09890,
LPERR03G07420, LPERR01G00560, LPERR02G31680, LPERR03G32970, LPERR09G07360, LPERR06G19080, LPERR10G12730, LPERR08G05160, LPERR03G15840, LPERR08G11660, LPERR06G23720, LPERR09G03390, LPERR02G29050, LPERR04G10600, LPERR06G18640, LPERR03G10930, LPERR04G08390, LPERR10G15060, LPERR10G03630, LPERR09G11390, LPERR06G23340, LPERR08G06500, LPERR07G16250, LPERR12G02050, LPERR01G25470,
LPERR03G33740, LPERR03G15030, LPERR09G07370, LPERR01G39540, LPERR01G15780, LPERR03G13250, LPERR03G10120, LPERR03G31260, LPERR04G09350, LPERR02G23290, LPERR02G12430, EPlLPEG00000001383, LPERR11G10560, LPERR10G14630, LPERR04G07200, LPERR07G07290, LPERR03G32410, LPERR09G06360, LPERR03G15480, LPERR08G12820, LPERR12G15470, LPERR05G14160, LPERR03G07900, LPERR11G00220, LPERR01G37680,
LPERR06G08820, LPERR01G02610, LPERR04G03870, LPERR01G04490, LPERR05G16680, LPERR07G16340, LPERR02G08800, LPERR04G10120, LPERR01G30730, LPERR01G00590, LPERR05G07110, LPERR08G12750, LPERR04G17710, LPERR03G22470, LPERR02G27940, EPlLPEG00000001908, LPERR08G04080, LPERR08G07500, LPERR03G19820, LPERR02G18200, LPERR09G00560, LPERR09G00950, LPERR06G02570, LPERR03G22820, LPERR04G21350,
LPERR06G08250, LPERR02G31610, LPERR08G07830, LPERR01G17310, LPERR04G11570, LPERR07G00090, LPERR03G00530, LPERR03G08880, LPERR04G20470, LPERR01G15940, LPERR07G10970, LPERR12G06370, LPERR08G10950, LPERR04G03580, LPERR03G07110, LPERR05G20480, LPERR01G05190, EPlLPEG00000000225, LPERR06G16360, LPERR03G31870, LPERR06G00650, LPERR01G17050, LPERR04G13030, LPERR06G08470, LPERR04G19350,
LPERR03G31680, LPERR02G31410, LPERR03G13030, LPERR07G22520, LPERR07G22560, LPERR05G18660, LPERR08G17890, LPERR08G14530, LPERR07G18120, LPERR06G04760, LPERR10G08830, LPERR05G12310, LPERR06G05760, LPERR01G07840, LPERR06G09280, LPERR01G10300, LPERR03G35040, LPERR02G05830, LPERR05G20210, LPERR03G03720, LPERR05G18970, LPERR09G13350, LPERR03G28680, LPERR02G06420, LPERR05G15970,
LPERR02G17760, MED10, LPERR08G05980, LPERR04G02070, LPERR03G22180, LPERR10G10670, LPERR11G00430, LPERR08G15690, LPERR07G11630, LPERR04G08110, LPERR02G27260, LPERR04G17810, LPERR02G06180, LPERR09G09110, LPERR03G18390, LPERR04G22450, LPERR12G02780, LPERR03G10280, LPERR03G13380, LPERR04G21970, LPERR03G06540, LPERR02G18140, LPERR06G22670, LPERR01G05870, LPERR03G31460,
LPERR06G22980, LPERR02G08200, LPERR03G12410, LPERR02G12470, LPERR03G33470, LPERR09G02380, LPERR08G18130, LPERR03G17830, LPERR10G10060, LPERR02G28400, LPERR06G09030, LPERR01G03010, LPERR01G09710, LPERR06G22890, LPERR01G07350, LPERR03G33880, LPERR03G11430, LPERR07G19540, LPERR10G11780, LPERR03G30490, LPERR04G23160, LPERR08G16220, LPERR01G18770, LPERR09G08260, LPERR02G29610,
LPERR04G07470, LPERR07G07040, LPERR07G20650, LPERR02G09800, LPERR09G13970, LPERR08G17050, LPERR07G01560, LPERR05G00230, LPERR03G03400, LPERR01G16420, LPERR04G19180, LPERR05G07840, LPERR04G18490, LPERR06G01030, LPERR01G21910, LPERR05G01350, LPERR01G10270, LPERR07G05240, LPERR06G06550, LPERR12G00940, LPERR03G33930, LPERR03G35670, LPERR03G28110, LPERR06G05080, LPERR01G32360,
LPERR12G12710, LPERR04G16890, LPERR10G13470, LPERR04G24590, LPERR03G10880, LPERR04G15900, LPERR05G18450, LPERR09G13820, LPERR01G36710, LPERR04G00700, LPERR02G30550, LPERR06G10870, LPERR11G04110, LPERR08G01890, LPERR09G03850, LPERR05G09940, LPERR06G15720, LPERR03G07360, LPERR09G16150, LPERR02G00250, LPERR06G18660, LPERR07G19930, LPERR04G14800, LPERR10G13030, LPERR04G12870,
LPERR10G15360, LPERR10G06790, LPERR02G15930, LPERR03G01730, LPERR10G04570, LPERR01G31230, LPERR12G05060, LPERR02G10830, LPERR02G21450, LPERR05G12080, LPERR08G01750, LPERR06G05540, LPERR01G01560, LPERR08G11290, LPERR11G03360, LPERR12G12150, LPERR03G11460, LPERR10G04420, LPERR01G27680, LPERR04G19250, LPERR02G16980, LPERR12G13170, LPERR11G06890, LPERR02G25710, LPERR06G12980,
LPERR04G19320, LPERR03G08330, LPERR01G05790, LPERR07G17920, LPERR08G17540, LPERR10G14830, LPERR03G05710, LPERR01G37360, LPERR06G20290, LPERR06G21000, LPERR09G00070, LPERR02G23860, LPERR01G17030, LPERR06G12600, LPERR03G12510, LPERR01G31240, LPERR04G20910, LPERR11G02640, LPERR05G16160, LPERR04G23130, LPERR02G14890, LPERR09G04030, LPERR07G21300, LPERR06G22260, LPERR03G11800,
LPERR03G24940, LPERR05G14290, LPERR02G06750, LPERR05G15590, LPERR03G13830, LPERR12G01460, LPERR06G02430, LPERR03G14980, LPERR05G03740, LPERR05G11730, LPERR03G16560, LPERR02G26070, LPERR01G08090, LPERR03G11500, LPERR06G00020, LPERR11G08150, LPERR06G01450, LPERR01G39860, LPERR03G30930, LPERR07G13930, LPERR03G33570, LPERR06G06580, LPERR12G09260, LPERR01G26260, LPERR06G00780,
LPERR04G12690, LPERR06G16720, LPERR03G02670, LPERR04G13190, LPERR01G32110, LPERR06G17190, LPERR08G03590, LPERR02G15690, LPERR03G27730, LPERR02G11570, LPERR08G13050, LPERR08G17460, LPERR02G29410, LPERR03G04680, LPERR03G00540, LPERR02G05590, LPERR02G27950, LPERR01G04930, LPERR07G16710, LPERR02G31430, LPERR07G14030, LPERR08G20240, LPERR01G29310, LPERR11G01360, LPERR03G29660,
LPERR03G13500, LPERR11G07790, LPERR10G00690, LPERR10G13210, LPERR04G16960, LPERR01G30180, LPERR01G36380, LPERR01G33450, LPERR02G27040, LPERR11G02190, LPERR02G12340, LPERR06G13130, LPERR05G21150, LPERR05G12340, LPERR11G10530, LPERR01G29630, LPERR05G10400, LPERR01G35600, LPERR08G08100, LPERR02G31960, LPERR01G02530, EPlLPEG00000001541, LPERR04G25780, LPERR02G00640, LPERR08G01300,
LPERR05G04140, LPERR01G36770, EPlLPEG00000000435, LPERR06G17600, LPERR12G03370, LPERR02G15410, LPERR02G16680, LPERR01G10430, LPERR06G04610, LPERR07G21780, EPlLPEG00000001805, LPERR05G14980, LPERR04G18630, LPERR01G28200, LPERR02G21870, LPERR03G06380, LPERR09G12590, LPERR05G16460, LPERR11G02560, LPERR03G19080, LPERR11G19630, LPERR06G23740, LPERR02G24860, LPERR04G20090, LPERR03G13930,
LPERR09G11580, LPERR12G12680, LPERR02G27320, LPERR02G19090, LPERR01G17730, LPERR01G03580, LPERR02G25400, LPERR09G07010, LPERR02G06240, LPERR01G34220, LPERR07G10990, LPERR01G02940, LPERR09G06070, LPERR07G20590, LPERR10G06830, LPERR07G01540, LPERR09G01760, LPERR07G22470, LPERR12G01510, LPERR06G22160, LPERR04G00050, LPERR12G14650, LPERR02G26260, LPERR03G10100, LPERR08G18360,
LPERR02G07120, LPERR02G31920, LPERR02G03200, LPERR04G19160, LPERR03G16120, LPERR02G21020, LPERR07G21040, LPERR03G29820, LPERR08G15230, LPERR06G08340, LPERR10G03600, LPERR09G09480, LPERR06G09820, LPERR12G03050, LPERR07G13400, LPERR01G26790, LPERR05G22800, LPERR12G06990, LPERR06G01250, LPERR01G00730, LPERR01G24210, LPERR12G08920, LPERR03G10110, LPERR11G01620, LPERR01G05200,
LPERR10G13890, LPERR03G15090, LPERR06G10210, LPERR06G11600, LPERR05G18940, LPERR02G30560, LPERR01G08070, LPERR04G08290, LPERR03G09850, LPERR01G09820, LPERR01G10540, LPERR03G15230, LPERR09G06670, LPERR04G07330, LPERR12G00660, LPERR01G13910, LPERR02G25960, LPERR01G14810, LPERR12G09900, LPERR07G04280, LPERR03G20750, LPERR02G29470, LPERR02G13180, LPERR02G30080, LPERR01G35830,
LPERR01G36360, LPERR09G13000, LPERR04G12700, LPERR05G14220, LPERR12G12100, LPERR09G13500, LPERR01G02010, LPERR09G03820, LPERR08G19910, LPERR09G01020, LPERR01G29070, LPERR12G11900, LPERR04G25100, LPERR06G10480, LPERR09G00020, LPERR01G15050, LPERR08G01170, LPERR02G27360, LPERR04G14030, LPERR03G33310, LPERR09G07890, LPERR03G14470, LPERR02G24180, LPERR04G22980, LPERR07G05920,
LPERR04G11160, LPERR04G10730, LPERR02G22140, EPlLPEG00000001255, LPERR08G18630, LPERR10G04690, LPERR09G08980, LPERR05G07720, LPERR05G17970, LPERR12G15560, LPERR05G12670, LPERR03G29410, LPERR12G04130, LPERR12G12550, LPERR04G21700, LPERR03G27630, LPERR10G10200, LPERR01G05310, LPERR11G18180, LPERR09G00850, LPERR05G20860, LPERR10G10030, LPERR10G11530, LPERR06G06990, LPERR09G04860,
LPERR12G02710, LPERR08G09040, LPERR03G27810, LPERR06G21460, LPERR02G12320, LPERR01G06700, LPERR03G13900, LPERR03G20250, LPERR03G26000, LPERR04G25700, LPERR04G17030, LPERR11G08530, LPERR09G06330, LPERR06G01750, LPERR10G10730, LPERR10G09260, LPERR10G10870, LPERR01G39970, LPERR05G13590, LPERR03G01530, LPERR05G03220, LPERR04G23930, LPERR12G16820, LPERR02G10690, LPERR06G00150,
LPERR05G03540, LPERR07G15700, LPERR03G22240, LPERR02G25740, LPERR03G08070, LPERR03G32750, LPERR06G04350, LPERR03G12690, LPERR03G07510, LPERR06G18390, LPERR08G14730, LPERR02G30640, LPERR02G14100, LPERR01G27350, LPERR02G30880, LPERR03G16920, LPERR03G28970, LPERR04G17570, LPERR03G08970, LPERR03G32990, LPERR01G00290, LPERR07G17240, LPERR02G06690, LPERR05G21730, LPERR03G29030,
LPERR06G07510, LPERR02G31590, LPERR01G25310, LPERR03G02780, LPERR11G02270, LPERR01G14790, LPERR01G23080, LPERR05G20850, LPERR03G05940, LPERR01G28000, LPERR09G15480, LPERR02G19770, LPERR01G32290, LPERR01G00090, LPERR08G06510, LPERR12G09930, LPERR06G04220, LPERR04G20110, LPERR07G20570, LPERR01G22980, LPERR02G16990, LPERR12G02380, LPERR03G03090, LPERR03G23560, LPERR11G02410,
LPERR09G14020, LPERR02G30920, LPERR02G29010, LPERR03G00890, LPERR01G32230, LPERR02G28150, LPERR09G07610, LPERR11G00460, LPERR05G12150, LPERR07G17860, LPERR02G06580, LPERR03G35020, LPERR12G02930, LPERR03G11000, LPERR02G30630, LPERR01G20680, LPERR08G01790, LPERR04G10890, LPERR08G01520, LPERR02G29580, LPERR05G05400, LPERR04G19420, LPERR06G22580, LPERR02G27300, LPERR07G06630,
LPERR06G09320, LPERR06G13040, PURA, LPERR11G17550, LPERR08G12680, LPERR06G15950, LPERR03G02410, LPERR02G03190, LPERR02G09550, LPERR03G13640, LPERR07G23350, LPERR07G19100, LPERR01G05450, LPERR01G16560, LPERR02G10720, LPERR01G10480, LPERR08G14540, LPERR02G19200, LPERR04G09000, LPERR08G08970, LPERR04G22410, LPERR10G06430, LPERR01G06040, LPERR04G06970, LPERR09G13420,
LPERR04G15260, LPERR03G33670, LPERR09G14140, LPERR02G18840, LPERR10G14090, LPERR08G03130, LPERR03G29430, LPERR01G11310, LPERR02G28020, LPERR02G28240, LPERR02G10600, LPERR05G20540, LPERR11G04610, LPERR05G17620, LPERR01G03490, LPERR02G20730, LPERR06G22350, LPERR03G21160, LPERR12G04140, LPERR06G19830, LPERR08G10470, LPERR01G25990, LPERR02G08260, LPERR02G29220, LPERR02G14090,
LPERR05G17830, LPERR02G23160, LPERR02G23070, LPERR01G04780, LPERR05G02030, LPERR02G00210, LPERR05G18460, LPERR12G03170, LPERR05G11220, LPERR01G16750, LPERR06G19510, LPERR06G21060, LPERR08G08060, LPERR06G07340, LPERR01G32420, LPERR05G19340, LPERR07G04430, LPERR03G25390, LPERR10G03710, LPERR01G14410, LPERR03G18020, LPERR03G28390, LPERR03G28460, LPERR09G15360, LPERR07G18590,
LPERR09G01520, LPERR07G17150, LPERR01G39830, LPERR07G18820, LPERR01G20060, LPERR09G15000, LPERR01G22460, LPERR02G14220, LPERR05G20730, LPERR01G10240, LPERR03G08980, LPERR01G30920, LPERR05G20070, LPERR02G00340, LPERR05G04940, LPERR06G02420, LPERR03G05700, LPERR03G05900, LPERR01G06030, LPERR08G02820, LPERR08G04940, LPERR05G10020, LPERR06G13550, LPERR10G03820, LPERR07G19290,
LPERR03G09650, LPERR02G21750, LPERR03G25300, LPERR05G13020, LPERR08G05040, LPERR04G07550, LPERR03G03910, LPERR08G14010, LPERR07G20750, LPERR03G11450, LPERR03G28850, LPERR01G25590, LPERR05G20260, LPERR01G26150, LPERR04G07190, LPERR04G23650, LPERR03G32760, LPERR02G18940, LPERR07G21770, LPERR06G18330, LPERR01G22750, LPERR10G08390, LPERR05G00210, LPERR06G20190, LPERR01G23110,
LPERR07G02760, LPERR01G37180, LPERR06G21130, LPERR03G13390, LPERR03G10410, LPERR02G01240, LPERR08G20060, LPERR03G23670, LPERR08G13990, LPERR12G02740, LPERR09G05120, LPERR08G06440, LPERR06G19730, LPERR01G32190, LPERR07G21290, LPERR07G01830, LPERR02G08190, LPERR09G05060, LPERR10G03340, LPERR03G10870, LPERR03G08250, LPERR04G23170, LPERR07G11680, LPERR10G00500, LPERR07G21960,
LPERR01G03930, LPERR04G16230, LPERR02G05540, LPERR11G03110, LPERR05G12540, LPERR02G26860, LPERR01G32430, LPERR01G25400, LPERR03G19780, LPERR06G05800, LPERR01G21440, LPERR06G05040, LPERR01G24470, LPERR12G12460, LPERR06G23220, LPERR04G09760, LPERR07G17720, LPERR03G06560, LPERR01G14820, LPERR01G32060, LPERR10G07860, LPERR09G13990, LPERR08G16660, LPERR01G02490, LPERR09G13850,
LPERR07G18100, LPERR08G16090, LPERR03G33090, LPERR01G15910, LPERR03G10690, LPERR09G10640, LPERR02G00790, LPERR05G02860, LPERR02G20400, LPERR12G07400, LPERR05G11200, LPERR03G34340, LPERR10G09000, LPERR04G12140, LPERR01G22420, LPERR05G20310, LPERR07G20040, LPERR02G03560, LPERR09G10900, LPERR09G09990, LPERR09G10700, LPERR06G18960, LPERR04G11650, LPERR12G04790, LPERR01G09970,
LPERR09G16490, LPERR02G05440, LPERR07G19660, LPERR06G18810, LPERR04G04800, LPERR05G00250, LPERR05G09390, LPERR01G25810, LPERR06G05000, LPERR04G07160, LPERR01G38510, LPERR12G01330, LPERR02G24730, LPERR07G15470, LPERR03G11440, LPERR10G09990, EPlLPEG00000000650, LPERR10G05660, LPERR07G20020, LPERR05G21850, LPERR03G19890, LPERR03G12700, LPERR02G13450, LPERR02G09790, LPERR05G21000,
LPERR09G11600, LPERR05G05110, LPERR04G11720, LPERR11G05860, LPERR04G23680, LPERR03G09320, LPERR05G16310, LPERR03G02560, LPERR02G30090, LPERR09G06210, LPERR12G05280, LPERR02G06920, LPERR03G26100, LPERR01G05960, LPERR04G10720, LPERR07G04110, LPERR11G16420, LPERR02G30520, LPERR01G09160, LPERR02G18090, LPERR05G14320, LPERR03G29230, LPERR02G18670, LPERR06G03530, LPERR03G01580,
LPERR04G23330, LPERR03G14820, LPERR01G18920, LPERR08G14460, LPERR09G07900, LPERR04G22790, LPERR04G18850, LPERR12G13220, LPERR12G14850, LPERR01G14350, LPERR02G03520, LPERR03G29090, LPERR05G04000, LPERR01G07660, LPERR12G04920, LPERR06G07410, LPERR09G10090, LPERR01G16740, LPERR05G12770, LPERR04G04810, EPlLPEG00000001228, LPERR03G13570, LPERR03G11820, LPERR02G19390, LPERR01G26320,
LPERR12G00030, LPERR01G37020, LPERR03G05620, LPERR01G03130, LPERR04G04790, LPERR01G35970, LPERR06G19350, LPERR06G01640, LPERR01G24340, LPERR08G16680, LPERR03G20030, LPERR04G19500, LPERR02G22800, LPERR01G29480, LPERR05G04630, LPERR03G28130, LPERR03G33380, LPERR01G05490, LPERR04G13590, LPERR04G17320, LPERR02G01520, LPERR10G06880, LPERR08G13390, LPERR04G18810, LPERR06G16490,
LPERR03G12600, LPERR05G07980, LPERR05G11750, LPERR06G17850, EPlLPEG00000000962, LPERR04G13230, LPERR05G03610, LPERR03G19390, LPERR01G28730, LPERR01G19080, LPERR01G33580, LPERR08G20630, LPERR05G22920, LPERR12G02970, LPERR04G19560, LPERR02G29500, LPERR02G20890, LPERR01G19910, LPERR04G26100, LPERR01G35590, LPERR05G21640, LPERR09G02300, LPERR03G06130, LPERR05G14070, LPERR05G18280,
LPERR02G19740, LSM4, LPERR09G13950, LPERR11G12950, LPERR01G37890, LPERR10G14860, LPERR04G19210, LPERR03G26900, LPERR03G32870, LPERR12G11180, LPERR05G19260, LPERR02G04540, LPERR06G00450, LPERR01G28490, LPERR02G16020, LPERR09G14880, LPERR01G32940, LPERR11G18570, LPERR08G06320, LPERR01G08510, LPERR04G14240, LPERR12G16150, LPERR03G06550, LPERR11G10160, LPERR09G03480,
LPERR08G03190, LPERR01G34770, LPERR08G03470, LPERR03G04460, LPERR01G35180, LPERR01G10800, LPERR02G30660, LPERR02G31900, LPERR05G01510, LPERR05G10290, LPERR01G36520, LPERR02G11650, LPERR09G05600, LPERR02G24170, LPERR05G07120, LPERR04G09940, LPERR01G20740, LPERR06G00870, LPERR02G28280, LPERR07G19070, LPERR08G00830, LPERR05G08520, LPERR04G24680, LPERR12G13380, LPERR07G00880,
LPERR03G23870, LPERR01G37400, LPERR02G01880, LPERR02G29320, LPERR04G19950, LPERR02G26360, LPERR02G15490, LPERR10G15290, LPERR02G25570, LPERR02G19880, LPERR07G04890, LPERR03G10150, LPERR07G11900, LPERR02G09420, LPERR09G06450, LPERR04G13240, LPERR04G25880, LPERR07G06180, LPERR10G03760, LPERR09G10380, LPERR06G03600, LPERR01G27500, LPERR03G04160, LPERR02G21600, LPERR01G00170,
LPERR03G06410, LPERR01G35900, LPERR01G04430, LPERR01G07380, LPERR12G11010, LPERR04G12310, LPERR02G24770, LPERR08G05060, LPERR06G04340, LPERR07G22080, LPERR04G24660, LPERR03G21150, LPERR12G01680, LPERR08G20710, LPERR03G12270, LPERR06G21590, LPERR06G12710, LPERR09G13170, LPERR01G21720, LPERR01G33900, LPERR02G18850, LPERR07G06720, LPERR11G06920, LPERR03G02400, LPERR08G03010,
LPERR04G13890, LPERR06G03300, LPERR04G15660, LPERR01G04730, LPERR05G05770, EPlLPEG00000001229, LPERR05G08070, LPERR02G24300, LPERR09G11010, LPERR02G18490, LPERR08G10680, LPERR03G29450, LPERR02G17820, LPERR06G03770, LPERR05G15160, LPERR02G12120, LPERR11G01950, LPERR06G09500, LPERR01G06680, LPERR01G25680, LPERR03G04280, LPERR05G07190, LPERR08G01510, LPERR04G13220, LPERR08G08950,
LPERR02G13440, LPERR06G18230, LPERR06G15380, LPERR02G27790, LPERR02G23730, LPERR02G06390, LPERR04G15760, LPERR05G01010, LPERR02G15030, LPERR07G21970, LPERR07G01630, LPERR08G15080, LPERR03G11120, EPlLPEG00000001256, LPERR02G23660, LPERR12G16580, LPERR12G01150, LPERR02G05880, LPERR12G05110, LPERR04G07180, LPERR07G08380, LPERR01G27390, LPERR01G23480, LPERR08G18380, LPERR03G33190,
EPlLPEG00000001687, LPERR02G11670, LPERR04G04040, LPERR03G10230, LPERR09G11790, LPERR07G05530, LPERR04G07310, LPERR12G08160, LPERR01G32320, LPERR06G03660, LPERR07G02370, LPERR07G15590, LPERR03G00470, LPERR03G00770, LPERR07G15690, LPERR05G02830, EPlLPEG00000001376, LPERR11G13840, LPERR05G13070, LPERR05G21620, LPERR04G08630, LPERR02G09670, LPERR06G11050, EPlLPEG00000001817, LPERR03G02140,
LPERR03G22850, LPERR05G12260, LPERR09G00410, LPERR07G20010, LPERR01G37570, EPlLPEG00000001935, LPERR05G04510, LPERR03G28500, LPERR07G04440, LPERR02G02700, LPERR02G13260, LPERR01G31580, LPERR01G32730, LPERR03G17300, LPERR09G16340, LPERR01G34390, LPERR12G14600, LPERR08G02590, LPERR08G20620, LPERR09G07630, LPERR07G19050, LPERR06G19620, LPERR05G03180, LPERR09G15490, LPERR02G29300,
LPERR09G13210, LPERR01G11970, LPERR01G24530, LPERR02G26090, LPERR03G16610, LPERR06G11580, LPERR06G02060, LPERR03G00680, LPERR06G08520, LPERR05G01980, LPERR03G12490, LPERR10G15100, LPERR08G16300, LPERR01G34190, LPERR08G13710, LPERR05G11330, LPERR01G04150, LPERR01G38150, LPERR03G27510, LPERR10G15080, LPERR02G15600, LPERR11G02990, LPERR03G12200, LPERR03G16690, LPERR02G31670,
LPERR07G18630, LPERR07G04080, LPERR06G00580, LPERR05G11440, LPERR09G01050, LPERR11G19060, LPERR07G10220, LPERR02G16440, LPERR04G24280, LPERR03G14440, LPERR05G20190, LPERR05G12470, LPERR02G01940, LPERR01G32520, LPERR01G03360, LPERR12G06380, LPERR02G21640, LPERR10G13800, LPERR04G23750, LPERR05G12660, LPERR10G13640, LPERR05G03170, LPERR04G12500, LPERR12G04380, LPERR06G15640,
LPERR02G27490, LPERR05G01750, LPERR06G14450, LPERR11G20000, LPERR04G18230, LPERR07G20640, LPERR05G21910, LPERR03G04730, LPERR04G09930, EPlLPEG00000001667, LPERR08G12300, LPERR07G03660, LPERR05G12230, LPERR06G14730, LPERR11G01260, LPERR08G03220, LPERR01G04760, LPERR01G05380, LPERR12G12950, LPERR04G20250, LPERR08G19890, EPlLPEG00000000557, LPERR01G26230, LPERR03G33560, LPERR06G04860,
LPERR01G23880, LPERR10G14600, LPERR03G00880, LPERR05G20490, LPERR04G17580, LPERR03G34020, LPERR10G09020, LPERR01G22770, LPERR09G07660, LPERR06G22520, LPERR02G24270, LPERR07G01640, LPERR06G22750, LPERR08G08820, LPERR05G18210, LPERR01G31990, LPERR03G02950, LPERR03G35050, LPERR12G05690, LPERR08G20310, LPERR03G32900, LPERR03G28170, LPERR12G02140, LPERR12G01800, LPERR01G24440,
LPERR12G13630, LPERR10G09270, LPERR12G07380, EPlLPEG00000001488, LPERR12G12090, LPERR01G17810, LPERR03G04240, LPERR01G26730, LPERR05G13310, LPERR10G14440, LPERR02G16940, LPERR08G20270, LPERR01G23020, LPERR05G06230, LPERR05G10030, LPERR10G07380, LPERR02G23840, LPERR02G22690
